Organism: Chenopodium quinoa
Source: MapMan bin assignment (MapMan store resource 546)

Catalytic component POL2/POLE1 (2):
aur62009793-ra, aur62039240-ra

Non-catalytic component Dpb2 (3):
aur62002056-ra, aur62028170-ra, aur62043421-ra

MapMan bin: Cell division > DNA replication > elongation > DNA polymerase epsilon complex
Identifier: 13.1.3.3
Parent bin: Cell division > DNA replication > elongation
Child terms with annotated genes: Cell division > DNA replication > elongation > DNA polymerase epsilon complex > catalytic component POL2/POLE1 (2); Cell division > DNA replication > elongation > DNA polymerase epsilon complex > non-catalytic component Dpb2 (3)
